MapMan bin: Coenzyme metabolism > iron-sulfur cluster assembly machinery > mitochondrial ISC system > assembly phase > assembly factor (ISD11)
Species: Beta vulgaris subsp. vulgaris
Database: MapMan bin assignment (MapMan store resource 534)
Identifier: 7.11.2.1.4
Parent bin: Coenzyme metabolism > iron-sulfur cluster assembly machinery > mitochondrial ISC system > assembly phase

Genes assigned to this bin (1):
- bv2_046300_akcj
